Organism: Bos taurus

Receptors in cell-cell communication lists:
- F2R (Proteinase-activated receptor 1): listed by ConnectomeDB2025; inferred from the human pair; PMID 10978167
- F2RL1 (Proteinase-activated receptor 2): listed by ConnectomeDB2025; inferred from the human pair; PMID 10978167
- F2RL2 (Proteinase-activated receptor 3): listed by ConnectomeDB2025; inferred from the human pair; PMID 12732212
- F2RL3: listed by ConnectomeDB2025; inferred from the human pair; PMID 12732212
- GP1BA: listed by ConnectomeDB2025; inferred from the human pair; PMID 11024046, 2933256

Ligand: F2
Protein name: Prothrombin